A KEGG organism pathway
Organism: Vibrio chagasii YSX05
The steps and any description are KEGG's general ones. This genome's genes are matched to them by orthology.
Only part of this genome's gene assignments is listed here.

## Reaction sequence 1 (genes listed for only part of it)
1. Phosphoenolpyruvate => Oxaloacetate. Orthophosphate + Oxaloacetate <=> H2O + Phosphoenolpyruvate + CO2 (R00345, EC 4.1.1.31). Catalysed by phosphoenolpyruvate carboxylase: ppc (L0991_22870).
2. Oxaloacetate <=> L-Aspartate. Reaction R00355.
3. L-Aspartate <=> Oxaloacetate. Reaction R00355.
4. Oxaloacetate => Phosphoenolpyruvate. ATP + Oxaloacetate <=> ADP + Phosphoenolpyruvate + CO2 (R00341, EC 4.1.1.49). Catalysed by phosphoenolpyruvate carboxykinase (ATP): pckA (L0991_12820).

## Further reactions
D-Glyceraldehyde 3-phosphate <=> Glycerone phosphate (R01015, EC 5.3.1.1). Catalysed by triosephosphate isomerase (TIM): tpiA (L0991_22985).
D-Fructose 1,6-bisphosphate => D-Fructose 6-phosphate. D-Fructose 1,6-bisphosphate + H2O <=> D-Fructose 6-phosphate + Orthophosphate (R00762, EC 3.1.3.11). Catalysed by fructose-1,6-bisphosphatase II: glpX (L0991_22950).
D-Fructose 6-phosphate + D-Glyceraldehyde 3-phosphate <=> D-Erythrose 4-phosphate + D-Xylulose 5-phosphate (R01067, EC 2.2.1.1). Catalysed by transketolase: tkt (L0991_16605).
Sedoheptulose 7-phosphate + D-Glyceraldehyde 3-phosphate <=> D-Ribose 5-phosphate + D-Xylulose 5-phosphate (R01641, EC 2.2.1.1). Catalysed by transketolase: tkt.
D-Ribose 5-phosphate <=> D-Ribulose 5-phosphate (R01056, EC 5.3.1.6). Catalysed by ribose 5-phosphate isomerase A: rpiA (L0991_00055).

This pathway is Carbon fixation in photosynthetic organisms - Vibrio chagasii YSX05.
KEGG pathway vcg00710
Class: Metabolism > Energy metabolism
